# Protein biosynthesis > ribosome biogenesis > rRNA biosynthesis > post-transcriptional rRNA modification > pseudouridylation > H/ACA small nucleolar ribonucleoprotein (snoRNP) rRNA pseudouridylation complex > pseudouridine synthase component Nap57/CBF5

Organism: Brassica napus
Source: MapMan bin assignment (PLAZA 5.0)

Genes assigned to this bin (4):
C02p41830, A02p26300, C06p24280, A07p23280

Identifier: 17.1.1.2.2.1.1
Parent bin: Protein biosynthesis > ribosome biogenesis > rRNA biosynthesis > post-transcriptional rRNA modification > pseudouridylation > H/ACA small nucleolar ribonucleoprotein (snoRNP) rRNA pseudouridylation complex
